A KEGG organism pathway
Organism: Metallosphaera tengchongensis (Prokaryotes > Archaea > Thermoproteota > Metallosphaera)
Genes are placed on KEGG's reference pathway by orthology. The organism may not use every step.

Reaction sequence 1:
1) Propanoyl-CoA => (S)-Methylmalonyl-CoA. ATP + Propanoyl-CoA + HCO3- <=> ADP + Orthophosphate + (S)-Methylmalonyl-CoA (R01859, EC 6.4.1.3). Catalysed by acetyl-CoA/propionyl-CoA carboxylase: GWK48_06030; acetyl-CoA/propionyl-CoA carboxylase: GWK48_00695; biotin carboxyl carrier protein: GWK48_06025.
2) (S)-Methylmalonyl-CoA <=> (R)-Methylmalonyl-CoA. (R)-Methylmalonyl-CoA <=> (S)-Methylmalonyl-CoA (R02765, EC 5.1.99.1). Catalysed by methylmalonyl-CoA/ethylmalonyl-CoA epimerase: mce (GWK48_09180).
3) (R)-Methylmalonyl-CoA <=> Succinyl-CoA (R00833, EC 5.4.99.2). Catalysed by methylmalonyl-CoA mutase, N-terminal domain: GWK48_09185; methylmalonyl-CoA mutase, C-terminal domain: GWK48_03635.

Further reactions:
- Propanoyl-CoA <=> Propenoyl-CoA. Electron-transferring flavoprotein + Propanoyl-CoA <=> Reduced electron-transferring flavoprotein + Propenoyl-CoA (R04432, EC 1.3.8.1). Catalysed by butyryl-CoA dehydrogenase: GWK48_04110.
- Propenoyl-CoA <=> 3-Hydroxypropionyl-CoA. 3-Hydroxypropionyl-CoA <=> Propenoyl-CoA + H2O (R03045, EC 4.2.1.17). Catalysed by enoyl-CoA hydratase: GWK48_07185.
- 2-Methylcitrate => (Z)-But-2-ene-1,2,3-tricarboxylate. 2-Methylcitrate <=> (Z)-But-2-ene-1,2,3-tricarboxylate + H2O (R04424, EC 4.2.1.79). Catalysed by 2-methylcitrate dehydratase: GWK48_06535.
- (2S,3R)-3-Hydroxybutane-1,2,3-tricarboxylate <=> Succinate. (2S,3R)-3-Hydroxybutane-1,2,3-tricarboxylate <=> Pyruvate + Succinate (R00409, EC 4.1.3.30). Catalysed by methylisocitrate lyase: prpB (GWK48_06540).
- Propanoyl-CoA <=> Propionyladenylate. Propionyladenylate + CoA <=> AMP + Propanoyl-CoA (R00926, EC 6.2.1.1). Catalysed by acetyl-CoA synthetase: GWK48_06485, GWK48_09910, GWK48_00405, acs (GWK48_00580).
- Propionyladenylate <=> Propanoate. ATP + Propanoate <=> Diphosphate + Propionyladenylate (R01354, EC 6.2.1.1). Catalysed by acetyl-CoA synthetase: GWK48_06485, GWK48_09910, GWK48_00405, acs.
- Propanoate <=> Propanoyl-CoA. ATP + Propanoate + CoA <=> ADP + Orthophosphate + Propanoyl-CoA (R00920, EC 6.2.1.13). Catalysed by acetate---CoA ligase (ADP-forming): GWK48_03395.
- Propanoyl-CoA => 2-Oxobutanoate. 2 Oxidized ferredoxin + 2-Oxobutanoate + CoA <=> 2 Reduced ferredoxin + Propanoyl-CoA + CO2 + 2 H+ (R01199, EC 1.2.7.1). Catalysed by pyruvate ferredoxin oxidoreductase alpha subunit: GWK48_06690, GWK48_07320; pyruvate ferredoxin oxidoreductase beta subunit: GWK48_06695, GWK48_07325, GWK48_07880; pyruvate ferredoxin oxidoreductase delta subunit: GWK48_06685, GWK48_07315, GWK48_07890; pyruvate ferredoxin oxidoreductase gamma subunit: GWK48_06680, GWK48_07895.
- Enzyme N6-(dihydrolipoyl)lysine => Enzyme N6-(lipoyl)lysine. Enzyme N6-(dihydrolipoyl)lysine + NAD+ <=> Enzyme N6-(lipoyl)lysine + NADH + H+ (R07618, EC 1.8.1.4). Catalysed by dihydrolipoyl dehydrogenase: GWK48_03675, GWK48_03870, GWK48_09815, GWK48_01355.
- beta-Alanine <=> 3-Oxopropanoate. beta-Alanine + 2-Oxoglutarate <=> 3-Oxopropanoate + L-Glutamate (R00908, EC 2.6.1.19). Catalysed by 4-aminobutyrate aminotransferase: GWK48_06520.
- Acetyl-CoA => Malonyl-CoA. ATP + Acetyl-CoA + HCO3- <=> ADP + Orthophosphate + Malonyl-CoA (R00742, EC 6.4.1.2). Catalysed by acetyl-CoA/propionyl-CoA carboxylase: GWK48_06030; acetyl-CoA/propionyl-CoA carboxylase: GWK48_00695; biotin carboxyl carrier protein: GWK48_06025.
- Succinate <=> Succinyl-CoA. ATP + Succinate + CoA <=> ADP + Orthophosphate + Succinyl-CoA (R00405, EC 6.2.1.5). Catalysed by succinyl-CoA synthetase alpha subunit: sucD (GWK48_01555); succinyl-CoA synthetase beta subunit: GWK48_01550.

Compounds on the reference map, across all species:
Acetyl-CoA; Succinate; Thiamin diphosphate; Malonyl-CoA; Succinyl-CoA; beta-Alanine; Propanoyl-CoA; 2-Oxobutanoate; Glycerone phosphate; Propanoate; (S)-Lactate; 3-Oxopropanoate; (S)-Lactaldehyde; Propanal; Acrylic acid; Methylglyoxal; Propane-1,2-diol; (S)-Methylmalonyl-CoA; Propynoate; Lactoyl-CoA; Propenoyl-CoA; 3-Hydroxypropanoate; (R)-Methylmalonyl-CoA; Methylmalonate; 2-Methylcitrate; beta-Alanyl-CoA; Propanoyl phosphate; (Z)-But-2-ene-1,2,3-tricarboxylate; (2S,3R)-3-Hydroxybutane-1,2,3-tricarboxylate; Hydroxyacetone; 3-Hydroxypropionyl-CoA; Propane-1-ol; Propionyladenylate; 2-Hydroxybutanoic acid; 3-Oxopropionyl-CoA; (S)-Methylmalonate semialdehyde; Enzyme N6-(lipoyl)lysine; Enzyme N6-(dihydrolipoyl)lysine; 2-(alpha-Hydroxypropyl)thiamine diphosphate; Enzyme N6-(S-propyldihydrolipoyl)lysine; 2-Methyl-trans-aconitate

The pathway described above: Propanoate metabolism - Metallosphaera tengchongensis
KEGG pathway mten00640
Class: Metabolism > Carbohydrate metabolism

Modules complete in this genome:
- Propanoyl-CoA metabolism, propanoyl-CoA => succinyl-CoA (M00741)
- Methylcitrate cycle (M00982)

Related pathways:
- Glycolysis / Gluconeogenesis; Citrate cycle (TCA cycle); Glycine, serine and threonine metabolism; Cysteine and methionine metabolism; Valine, leucine and isoleucine degradation; beta-Alanine metabolism; Pyruvate metabolism; C5-Branched dibasic acid metabolism; Pantothenate and CoA biosynthesis
